EMBL GEMs Corynebacterium pseudotuberculosis C231: Carbohydrates and related molecules
Organism: Corynebacterium pseudotuberculosis C231
3 reactions and 2 genes.
The model file names no subsystems; reactions are grouped by the subsystem or pathway that their identifiers have in BiGG, VMH, KEGG or MetaCyc, so a group may be only a fragment of its pathway.

reaction | equation | compartment | EC | gene rule | PMID
ARABRr: Arabinose reductase | L-Arabinose + H+ + NADPH <=> NADP+ + L Arabinitol | cytosol | 1.1.1.2, 1.1.1.21 | CpATCC19410_RS10170 [WP_013241468_1] | -
GNKr: Gluconokinase | ATP + D Gluconate => 6-Phospho-D-gluconate + ADP + H+ | cytosol | 2.7.1.12 | - | -
MLTG6: Maltodextrin glucosidase  dextrin | 2 H2O + Dextrin => 2 D-Glucose | cytosol | - | CpATCC19410_RS00240 [WP_014400890_1] | -

Genes: CpATCC19410_RS10170, CpATCC19410_RS00240